# Selenocompound metabolism - Alloyangia pacifica
KEGG pathway ypac00450
Organism: Alloyangia pacifica (Prokaryotes > Bacteria > Alphaproteobacteria > Alloyangia)
Projected from a reference pathway through KEGG orthologs, so not all of it need apply to this organism.
Only part of this genome's gene assignments is listed here.
Class: Metabolism > Metabolism of other amino acids

## Reactions
- L-Selenocysteine => L-Alanine + Hydrogen selenide. L-Selenocysteine + Reduced acceptor <=> Hydrogen selenide + L-Alanine + Acceptor (R03599, EC 4.4.1.16). Catalysed by cysteine desulfurase / selenocysteine lyase: CEW88_09315.
- Hydrogen selenide => Selenophosphoric acid. ATP + Hydrogen selenide + H2O <=> AMP + Selenophosphoric acid + Orthophosphate (R03595, EC 2.7.9.3). Catalysed by selenide, water dikinase: selD (CEW88_04030).
- Selenate => Adenylyl selenate. ATP + Selenate <=> Diphosphate + Adenylyl selenate (R04929, EC 2.7.7.4). Catalysed by bifunctional enzyme CysN/CysC: CEW88_23520; sulfate adenylyltransferase subunit 2: CEW88_23515.
- L-Selenocystathionine => Selenohomocysteine. L-Selenocystathionine + H2O <=> Selenohomocysteine + Ammonia + Pyruvate (R04941, EC 4.4.1.13). Catalysed by cysteine-S-conjugate beta-lyase: CEW88_01625.
- Selenohomocysteine => L-Selenomethionine. Selenohomocysteine + 5-Methyltetrahydropteroyltri-L-glutamate <=> L-Selenomethionine + Tetrahydropteroyltri-L-glutamate (R09365, EC 2.1.1.13). Catalysed by 5-methyltetrahydrofolate--homocysteine methyltransferase: CEW88_06165, CEW88_06780, CEW88_07640.
- L-Selenomethionine => Selenomethionyl-tRNA(Met). ATP + L-Selenomethionine + tRNA(Met) <=> AMP + Diphosphate + Selenomethionyl-tRNA(Met) (R04773, EC 6.1.1.10). Catalysed by methionyl-tRNA synthetase: CEW88_04070.
- Selenite => Hydrogen selenide. Hydrogen selenide + 3 NADP+ + 3 H2O <=> Selenite + 3 NADPH + 5 H+ (R03596, EC 1.8.1.9). Catalysed by thioredoxin reductase (NADPH): trxB (CEW88_02820).
- Methylselenic acid => Methaneselenol. 2 NADPH + 2 H+ + Methylselenic acid <=> 2 NADP+ + 2 H2O + Methaneselenol (R09372, EC 1.8.1.9). Catalysed by thioredoxin reductase (NADPH): trxB.
